MapMan bin: Protein homeostasis > ubiquitin-proteasome system > ubiquitin-fold protein conjugation > UFM conjugation
Species: Saccharum spontaneum
Database: MapMan bin assignment (PLAZA 5.0)
Identifier: 19.2.2.6
Parent bin: Protein homeostasis > ubiquitin-proteasome system > ubiquitin-fold protein conjugation
Child terms with annotated genes: Protein homeostasis > ubiquitin-proteasome system > ubiquitin-fold protein conjugation > UFM conjugation > ubiquitin-fold protein (UFM) (3); Protein homeostasis > ubiquitin-proteasome system > ubiquitin-fold protein conjugation > UFM conjugation > UFM-activating E1 protein (5); Protein homeostasis > ubiquitin-proteasome system > ubiquitin-fold protein conjugation > UFM conjugation > UFM-ligase E3 protein (3)

Protein homeostasis > ubiquitin-proteasome system > ubiquitin-fold protein conjugation > UFM conjugation > ubiquitin-fold protein (UFM) (3):
Sspon.07G0029590-1B, Sspon.07G0029590-1P, Sspon.07G0029590-2C

Protein homeostasis > ubiquitin-proteasome system > ubiquitin-fold protein conjugation > UFM conjugation > UFM-activating E1 protein (5):
- Sspon.04G0011810-1A
- Sspon.04G0011810-2C
- Sspon.04G0024890-1B
- Sspon.04G0024890-2C
- Sspon.04G0024890-3D

Protein homeostasis > ubiquitin-proteasome system > ubiquitin-fold protein conjugation > UFM conjugation > UFM-ligase E3 protein (3):
Sspon.07G0014920-1A, Sspon.07G0014920-2C, Sspon.07G0014920-3D
